One subsystem of EMBL GEMs Neisseria wadsworthii 9715, a genome-scale metabolic model of Neisseria wadsworthii 9715: 12 reactions and 16 genes.
The model file names no subsystems; reactions are grouped by the subsystem or pathway that their identifiers have in BiGG, VMH, KEGG or MetaCyc, so a group may be only a fragment of its pathway.

reaction | equation | compartment | EC | gene rule | PMID
Aspartate-semialdehyde dehydrogenase | L-Aspartate 4-semialdehyde + NADP+ + Phosphate ⇌ 4-Phospho-L-aspartate + H+ + NADPH | cytosol | 1.2.1.11 | WP_009117537.1 | -
Aspartate kinase | L-Aspartate + ATP ⇌ 4-Phospho-L-aspartate + ADP | cytosol | 2.7.2.4 | WP_009116212.1 | -
L-allo-threonine dehydrogenase | L-Allo-threonine + NADP+ ⇌ L-2-Amino-3-oxobutanoate + H+ + NADPH | cytosol | 1.1.1.381 | WP_009116746.1 or WP_009117345.1 | -
Dihydrodipicolinate synthase | L-Aspartate 4-semialdehyde + Pyruvate → 2,3-Dihydrodipicolinate + H+ + 2 H2O | cytosol | - | WP_009115783.1 or WP_009116497.1 | -
Dihydrodipicolinate reductase (NADPH) | 2,3-Dihydrodipicolinate + H+ + NADPH → NADP+ + 2,3,4,5-Tetrahydrodipicolinate | cytosol | 1.3.1.26 | WP_009115194.1 | -
Tetrahydrodipicolinate succinylase | H2O + Succinyl-CoA + 2,3,4,5-Tetrahydrodipicolinate → CoA + N-Succinyl-2-L-amino-6-oxoheptanedioate | cytosol | 2.3.1.117 | WP_009117510.1 or WP_040667237.1 | -
Succinyldiaminopimelate transaminase | 2-Oxoglutarate + N-Succinyl-LL-2,6-diaminoheptanedioate ⇌ L-Glutamate + N-Succinyl-2-L-amino-6-oxoheptanedioate | cytosol | 2.6.1.17 | WP_009116272.1 or WP_009116543.1 | -
Homoserine kinase | ATP + L-Homoserine → ADP + H+ + O-Phospho-L-homoserine | cytosol | 2.7.1.39 | WP_040667731.1 | -
Threonine synthase | H2O + O-Phospho-L-homoserine → Phosphate + L-Threonine | cytosol | 4.2.3.1 | WP_009116518.1 | -
Succinyl-diaminopimelate desuccinylase | H2O + N-Succinyl-LL-2,6-diaminoheptanedioate → LL-2,6-Diaminoheptanedioate + Succinate | cytosol | 3.5.1.18 | WP_040667011.1 | -
Diaminopimelate epimerase | LL-2,6-Diaminoheptanedioate ⇌ Meso-2,6-Diaminoheptanedioate | cytosol | 5.1.1.7 | WP_009116228.1 | -
Diaminopimelate decarboxylase | Meso-2,6-Diaminoheptanedioate + H+ → CO2 + L-Lysine | cytosol | 4.1.1.20 | WP_009115348.1 | -

Subsystem: Threonine and Lysine Metabolism